Organism: Marinobacter salinus. Proteins placed by automatic annotation (unreviewed entries).

Sub-pathway: (S)-malate from isocitrate
Step 2 of 2: malate synthase (EC 2.3.3.9). Genes: glcB (BKP64_03515, A0A1D9GI59)
  glyoxylate + acetyl-CoA + H2O = (S)-malate + CoA + H(+) [RHEA:18181]

Pathway: glyoxylate cycle (carbohydrate metabolism) in Marinobacter salinus.
